Organism: Mus musculus (translated from human by orthology)

Regulation collected from pathway and interaction resources:
- Signalling regulators without a cited paper, each activates [this gene product]: Dbh [HPMR, Wang]
- Binding partners, no direction known: Eif2b1 [HPRD, InnateDB; PMID 9235896]

Target: Adra2c
Identifier: Q01337
Protein name: Alpha-2C adrenergic receptor